Ubiquinone biosynthesis in Glycine max

Organism: Glycine max. PlantSEED functional roles with their genes and reactions; genes were assigned by protein similarity to curated Arabidopsis enzymes.

Solanesyl diphosphate synthase (EC 2.5.1.85)
  genes: Glyma.15G243100.1, Glyma.13G262200.1, Glyma.17G166000.1, Glyma.02G171800.1, Glyma.05G100400.1
  Isopentenyldiphosphate + pendp => PPi + all-trans-Hexaprenyl diphosphate
  Isopentenyldiphosphate + Geranylgeranyl diphosphate => PPi + pendp
  Isopentenyldiphosphate + Solanesyl diphosphate => PPi + all trans Decaprenyl diphosphate
  Isopentenyldiphosphate + Farnesylfarnesylgeraniol => PPi + Solanesyl diphosphate
  Isopentenyldiphosphate + Farnesyldiphosphate => PPi + Geranylgeranyl diphosphate
  Isopentenyldiphosphate + all-trans-Heptaprenyl diphosphate => PPi + Farnesylfarnesylgeraniol
  Isopentenyldiphosphate + all-trans-Hexaprenyl diphosphate => PPi + all-trans-Heptaprenyl diphosphate
4-hydroxybenzoate polyprenyltransferase (EC 2.5.1.39)
  genes: Glyma.09G272700.1, Glyma.18G216400.1
  4-Hydroxybenzoate + Solanesyl diphosphate => PPi + Nonaprenyl-4-hydroxybenzoate
Ubiquinone biosynthesis monooxygenase COQ6 (EC 1.14.13.-), required for C5-hydroxylation step
  genes: Glyma.08G345200.1
  NADPH + O2 + H+ + Nonaprenyl-4-hydroxybenzoate => H2O + NADP + 3,4-dihydroxy-5-all-trans-nonaprenylbenzoate
3,4-dihydroxy-5-polyprenylbenzoate methyltransferase (EC 2.1.1.114)
  genes: Glyma.02G288400.1, Glyma.14G026600.1
  S-Adenosyl-L-methionine + 3,4-dihydroxy-5-all-trans-nonaprenylbenzoate <=> S-Adenosyl-homocysteine + H+ + 3-(3,7,11,15,19,23-nonamethyltetracosa-2,6,10,14,18,22-hexaenyl) -4-hydroxy-5-methoxy-benzoic acid
Ubiquinone/menaquinone biosynthesis methyltransferase UbiE (EC 2.1.1.-)
  genes: Glyma.07G028400.1, Glyma.08G214400.1
  S-Adenosyl-L-methionine + 2-methoxy-6-all trans-nonaprenyl-2-methoxy-1,4-benzoquinol <=> S-Adenosyl-homocysteine + H+ + 2-nonaprenyl-3-methyl-6-methoxy-1,4-benzoquinol
3-demethylubiquinol 3-O-methyltransferase (EC 2.1.1.64)
  genes: Glyma.02G288400.1, Glyma.14G026600.1
  S-Adenosyl-L-methionine + 3-demethylubiquinol-9 <=> S-Adenosyl-homocysteine + H+ + ubiquinol(9)

Class: Cofactors

MetaCyc pathways covered: ubiquinol-9 biosynthesis (eukaryotic)